Glutathione metabolism - Xanthomonas sp. SS
KEGG pathway xas00480
Organism: Xanthomonas sp. SS (Prokaryotes > Bacteria > other Gammaproteobacteria > Xanthomonas)
Genes are placed on KEGG's reference pathway by orthology. The organism may not use every step.
Class: Metabolism > Metabolism of other amino acids

Glutathione biosynthesis, glutamate => glutathione (module M00118, complete in this genome):
(1) L-Glutamate => gamma-L-Glutamyl-L-cysteine. ATP + L-Glutamate + L-Cysteine <=> ADP + Orthophosphate + gamma-L-Glutamyl-L-cysteine (R00894, EC 6.3.2.2). Catalysed by glutamate---cysteine ligase: HEP74_00759.
(2) gamma-L-Glutamyl-L-cysteine => Glutathione. ATP + gamma-L-Glutamyl-L-cysteine + Glycine <=> ADP + Orthophosphate + Glutathione (R00497, EC 6.3.2.3). Catalysed by glutathione synthase: gshB (HEP74_01150).

Further reactions:
  NADPH + Glutathione disulfide => NADP+ + Glutathione. 2 Glutathione + NADP+ <=> Glutathione disulfide + NADPH + H+ (R00115, EC 1.8.1.7). Catalysed by glutathione reductase (NADPH): HEP74_02672.
  Glutathione => Glutathione disulfide. Hydrogen peroxide + 2 Glutathione <=> Glutathione disulfide + 2 H2O (R00274, EC 1.11.1.9). Catalysed by glutathione peroxidase: HEP74_00126, HEP74_01763, HEP74_01849.
  Glutathione => Cys-Gly + L-Glutamate. Glutathione + H2O <=> Cys-Gly + L-Glutamate (R00494, EC 3.4.19.13). Catalysed by gamma-glutamyltranspeptidase / glutathione hydrolase: ggt (HEP74_00833), HEP74_02557.
  Cys-Gly => Glycine + L-Cysteine. Cys-Gly + H2O <=> L-Cysteine + Glycine (R00899, EC 3.4.11.1). Catalysed by leucyl aminopeptidase: HEP74_03502, HEP74_03956.
  Glutathione + L-Amino acid => (5-L-Glutamyl)-L-amino acid + Cys-Gly. Glutathione + L-Amino acid <=> Cys-Gly + (5-L-Glutamyl)-L-amino acid (R01262, EC 2.3.2.2). Catalysed by gamma-glutamyltranspeptidase / glutathione hydrolase: ggt, HEP74_02557.
  RX + Glutathione => R-S-Glutathione. RX + Glutathione <=> Halide + R-S-Glutathione (R03522, EC 2.5.1.18). Catalysed by glutathione S-transferase: HEP74_00123, HEP74_01070, HEP74_01623, HEP74_01730, gst (HEP74_01772), HEP74_02832, HEP74_02858, HEP74_03158, HEP74_03273, HEP74_03768.
  R-S-Glutathione => R-S-Cysteinylglycine + L-Glutamate. R-S-Glutathione + H2O <=> R-S-Cysteinylglycine + L-Glutamate (R03916, EC 2.3.2.2). Catalysed by gamma-glutamyltranspeptidase / glutathione hydrolase: ggt, HEP74_02557.
  R-S-Cysteinylglycine => S-Substituted L-cysteine + Glycine. R-S-Cysteinylglycine + H2O <=> S-Substituted L-cysteine + Glycine (R04951, EC 3.4.11.1). Catalysed by leucyl aminopeptidase: HEP74_03502, HEP74_03956.
  Glutathione => Glutathione disulfide. 2 Glutathione + ROOH <=> Glutathione disulfide + H2O + ROH (R12578, EC 1.11.1.27). Catalysed by glutaredoxin/glutathione-dependent peroxiredoxin: HEP74_03015.
  NADP+ => NADPH. Isocitrate + NADP+ <=> 2-Oxoglutarate + CO2 + NADPH + H+ (R00267, EC 1.1.1.42). Catalysed by isocitrate dehydrogenase: HEP74_00544.
  NADP+ => NADPH. 6-Phospho-D-gluconate + NADP+ <=> D-Ribulose 5-phosphate + CO2 + NADPH + H+ (R01528, EC 1.1.1.44). Catalysed by 6-phosphogluconate dehydrogenase: HEP74_03349.
  NADP+ => NADPH. beta-D-Glucose 6-phosphate + NADP+ <=> D-Glucono-1,5-lactone 6-phosphate + NADPH + H+ (R02736, EC 1.1.1.363, 1.1.1.49). Catalysed by glucose-6-phosphate 1-dehydrogenase: HEP74_02449, HEP74_04069.
  Putrescine => Spermidine. S-Adenosylmethioninamine + Putrescine <=> 5'-Methylthioadenosine + Spermidine (R01920, EC 2.5.1.16). Catalysed by spermidine synthase: HEP74_00447, HEP74_01867.
  Cadaverine => Aminopropylcadaverine. S-Adenosylmethioninamine + Cadaverine <=> 5'-Methylthioadenosine + Aminopropylcadaverine (R08359, EC 2.5.1.16). Catalysed by spermidine synthase: HEP74_00447, HEP74_01867.

Modules complete in this genome:
  Glutathione biosynthesis, glutamate => glutathione (M00118)
